Organism: Ceratophyllum demersum
Source: MapMan bin assignment (PLAZA 5.0)

Genes assigned to this bin (1):
- CDE02G3858

MapMan bin: Protein biosynthesis > ribosome biogenesis > large ribosomal subunit (LSU) > LSU processome > pre-60S ribosomal subunit nuclear assembly > assembly factor (NLE)
Identifier: 17.1.2.2.1.12
Parent bin: Protein biosynthesis > ribosome biogenesis > large ribosomal subunit (LSU) > LSU processome > pre-60S ribosomal subunit nuclear assembly
